MapMan bin: RNA processing > pre-mRNA splicing > intron-lariat-RNA degrading > intron-lariat-RNA degrading enzyme (DBR1)
Species: Lactuca sativa
Database: MapMan bin assignment (PLAZA 5.0)
Identifier: 16.2.8.1
Parent bin: RNA processing > pre-mRNA splicing > intron-lariat-RNA degrading

Genes assigned to this bin (3):
- Lsat_1_v5_gn_6_106561
- Lsat_1_v5_gn_4_135621
- Lsat_1_v5_gn_9_90121
